# Cdh1
Organism: Rattus norvegicus
Protein name: Cadherin-1

Ligands in cell-cell communication lists:
Cdh1 (Cadherin-1): listed by ConnectomeDB2025; inferred from the human pair; PMID 17392517
Klrg1 (Killer cell lectin-like receptor subfamily G member 1): listed by ConnectomeDB2025; inferred from the human pair; PMID 16461340, 19855082